Organism: Quercus lobata
Source: MapMan bin assignment (PLAZA 5.0)

Assembly platform component TRA1 (1):
- QL06p032741

Component ADA1 (3):
- LOC115966229 (transcriptional regulator of RNA polII, SAGA, subunit)
- LOC115971638 (uncharacterized LOC115971638)
- QL05p081288

Component SPT20/ADA5 (3):
LOC115974748, LOC115989372, QL05p003384

Component HAF/TAF1 (10):
- QL02p062665
- QL03p022329
- QL03p060281
- QL03p072736
- QL04p008924
- QL06p020738
- QL11p029100
- QL11p053735
- QL12p030812
- QL12p036527

Component SPT3/TAF13 (2):
- LOC115976883 (transcription initiation factor TFIID subunit 13-like)
- LOC115972454 (transcription initiation factor TFIID subunit 13-like)

MapMan bin: RNA biosynthesis > RNA polymerase II-dependent transcription > transcription co-activation > SAGA complex > SPT recruitment module
Identifier: 15.3.4.3.3
Parent bin: RNA biosynthesis > RNA polymerase II-dependent transcription > transcription co-activation > SAGA complex
Child terms with annotated genes: RNA biosynthesis > RNA polymerase II-dependent transcription > transcription co-activation > SAGA complex > SPT recruitment module > assembly platform component TRA1 (1); RNA biosynthesis > RNA polymerase II-dependent transcription > transcription co-activation > SAGA complex > SPT recruitment module > component ADA1 (3); RNA biosynthesis > RNA polymerase II-dependent transcription > transcription co-activation > SAGA complex > SPT recruitment module > component SPT20/ADA5 (3); RNA biosynthesis > RNA polymerase II-dependent transcription > transcription co-activation > SAGA complex > SPT recruitment module > component HAF/TAF1 (10); RNA biosynthesis > RNA polymerase II-dependent transcription > transcription co-activation > SAGA complex > SPT recruitment module > component SPT3/TAF13 (2)
